Pathway: Virion - Ebolavirus, Lyssavirus and Morbillivirus - Hyla sarda (Sardinian treefrog)
KEGG pathway hsq03265
Organism: Hyla sarda (Sardinian treefrog) (Eukaryotes > Animals > Amphibians > Anura)
The steps and any description are KEGG's general ones. This genome's genes are matched to them by orthology.
Only part of this genome's gene assignments is listed here.
Class: Genetic Information Processing > Information processing in viruses

## Genes
130283913: acetylcholine receptor subunit alpha-1-A-like [K04803]
NCAM1 (130294639): neural cell adhesion molecule [K06491]
NCAM2 (130357074): neural cell adhesion molecule [K06491]
